One subsystem of AGORA2 Beduini massiliensis DSM 100188, a genome-scale metabolic model of Beduini massiliensis DSM 100188, version 2.01: 6 reactions and 4 genes.

reaction | equation | compartment | EC | gene rule | PMID
aconitase (half-reaction A, Citrate hydro-lyase) | Citrate <=> cis-Aconitate + H2O | cytosol | 4.2.1.3 | BN1225_RS00675 | -
aconitase (half-reaction B, Isocitrate hydro-lyase) | cis-Aconitate + H2O <=> Isocitrate | cytosol | 4.2.1.3 | BN1225_RS00675 | -
fumarate reductase | 2-Demethylmenaquinol 8 + Fumarate => 2-Demethylmenaquinone 8 + Succinate | cytosol | 1.3.99.1 | - | -
fumarate reductase | Fumarate + Ubiquinol-8 => Ubiquinone-8 + Succinate | cytosol | 1.3.99.1 | - | -
Fumarase | Fumarate + H2O <=> L-malate | cytosol | 4.2.1.2 | BN1225_RS00065 or BN1225_RS00070 | -
Oxaloacetate synthase, reversible | Citrate + CoA + H+ <=> Acetyl-CoA + H2O + Oxaloacetate | cytosol | 2.3.3.1, 2.3.3.3, 4.1.3.7 | BN1225_RS02950 | -

Genes: BN1225_RS00675, BN1225_RS00065, BN1225_RS00070, BN1225_RS02950

Subsystem: Citric acid cycle